Teichoic acid biosynthesis - Thermodesulfobacterium geofontis
KEGG pathway top00552
Organism: Thermodesulfobacterium geofontis (Prokaryotes > Bacteria > Thermodesulfobacteriota > Thermodesulfobacterium)
The steps and any description are KEGG's general ones. This genome's genes are matched to them by orthology.
Class: Metabolism > Glycan biosynthesis and metabolism

[Reactions]
  di-trans,poly-cis-Undecaprenyl diphosphate => di-trans,poly-cis-Undecaprenyl phosphate. di-trans,poly-cis-Undecaprenyl diphosphate + H2O <=> di-trans,poly-cis-Undecaprenyl phosphate + Orthophosphate (R05627, EC 3.6.1.27). Catalysed by undecaprenyl-diphosphatase: TOPB45_0841.
